A KEGG organism pathway
Organism: Lacticaseibacillus paracasei BL23 (Prokaryotes > Bacteria > Bacilli > Lacticaseibacillus)
The steps and any description are KEGG's general ones. This genome's genes are matched to them by orthology.

[Reactions]
* D-Xylulose <=> D-Xylulose 5-phosphate. ATP + D-Xylulose <=> ADP + D-Xylulose 5-phosphate (R01639, EC 2.7.1.17). Catalysed by xylulokinase: xylB (LCABL_03990).
* D-Glucose 1-phosphate => UDP-glucose. UTP + D-Glucose 1-phosphate <=> Diphosphate + UDP-glucose (R00289, EC 2.7.7.9). Catalysed by UTP--glucose-1-phosphate uridylyltransferase: galU (LCABL_12560).
* 3-Dehydro-L-gulonate 6-phosphate => L-Xylulose 5-phosphate. 3-Dehydro-L-gulonate 6-phosphate + H+ <=> L-Xylulose 5-phosphate + CO2 (R07125, EC 4.1.1.85). Catalysed by 3-dehydro-L-gulonate-6-phosphate decarboxylase: rmpD (LCABL_29110).
* D-Xylulose <=> D-Lyxose (R01898, EC 5.3.1.15). Catalysed by D-lyxose ketol-isomerase: LCABL_03980.
* 5-Dehydro-4-deoxy-D-glucuronate <=> (4S)-4,6-Dihydroxy-2,5-dioxohexanoate (R04383, EC 5.3.1.17). Catalysed by 4-deoxy-L-threo-5-hexosulose-uronate ketol-isomerase: kduI (LCABL_28610).
* 2-Dehydro-3-deoxy-D-gluconate <=> (4S)-4,6-Dihydroxy-2,5-dioxohexanoate. 2-Dehydro-3-deoxy-D-gluconate + NAD+ <=> (4S)-4,6-Dihydroxy-2,5-dioxohexanoate + NADH + H+ (R01542, EC 1.1.1.127). Catalysed by 2-dehydro-3-deoxy-D-gluconate 5-dehydrogenase: kduD (LCABL_28620).
* D-Ribulose 5-phosphate <=> D-Xylulose 5-phosphate (R01529, EC 5.1.3.1). Catalysed by ribulose-phosphate 3-epimerase: rpe (LCABL_18350), rpe (LCABL_29200).
* D-Ribitol 5-phosphate <=> D-Ribulose 5-phosphate. D-Ribitol 5-phosphate + NADP+ <=> D-Ribulose 5-phosphate + NADPH + H+ (R01525, EC 1.1.1.405). Catalysed by ribitol-5-phosphate 2-dehydrogenase (NADP+): tdh (LCABL_29250).
* D-Ribulose 1-phosphate <=> Glycerone phosphate + Glycolaldehyde (R12696, EC 4.1.2.17). Catalysed by L-fuculose-phosphate aldolase: LCABL_28390.
* L-Ribulose 5-phosphate <=> L-Xylulose 5-phosphate (R03244, EC 5.1.3.22). Catalysed by L-ribulose-5-phosphate 3-epimerase: serB (LCABL_29090).
* L-Ribulose 5-phosphate <=> D-Xylulose 5-phosphate (R05850, EC 5.1.3.4). Catalysed by L-ribulose-5-phosphate 4-epimerase: araD (LCABL_29070).

This pathway is Pentose and glucuronate interconversions - Lacticaseibacillus paracasei BL23.
KEGG pathway lcb00040
Class: Metabolism > Carbohydrate metabolism
